A KEGG organism pathway
Organism: Thermocoleostomius sinensis (Prokaryotes > Bacteria > Cyanobacteriota > Thermocoleostomius)
The steps and any description are KEGG's general ones. This genome's genes are matched to them by orthology.

[Reactions]
  Trinitrotoluene => 4-Hydroxylamino-2,6-dinitrotoluene. Trinitrotoluene + 2 NADPH + 2 H+ <=> 4-Hydroxylamino-2,6-dinitrotoluene + 2 NADP+ + H2O (R08014, EC 1.-.-.-). Catalysed by N-ethylmaleimide reductase: OXH18_17730.
  Trinitrotoluene => 4-Hydroxylamino-2,6-dinitrotoluene. Trinitrotoluene + 2 NADH + 2 H+ <=> 4-Hydroxylamino-2,6-dinitrotoluene + 2 NAD+ + H2O (R08017, EC 1.-.-.-). Catalysed by N-ethylmaleimide reductase: OXH18_17730.
  Trinitrotoluene => 2-Hydroxylamino-4,6-dinitrotoluene. Trinitrotoluene + 2 NADH + 2 H+ <=> 2-Hydroxylamino-4,6-dinitrotoluene + 2 NAD+ + H2O (R08042, EC 1.-.-.-). Catalysed by N-ethylmaleimide reductase: OXH18_17730.

Name of this pathway: Nitrotoluene degradation - Thermocoleostomius sinensis
KEGG pathway tsin00633
Class: Metabolism > Xenobiotics biodegradation and metabolism
